Pathway: Acarbose and validamycin biosynthesis - Lentibacillus amyloliquefaciens
KEGG pathway lao00525
Organism: Lentibacillus amyloliquefaciens (Prokaryotes > Bacteria > Bacilli > Lentibacillus)
Derived from the reference map by orthology, which does not show that the pathway is active here.
Class: Metabolism > Biosynthesis of other secondary metabolites

## Reactions
D-Glucose 1-phosphate => dTDP-glucose. dTTP + D-Glucose 1-phosphate <=> Diphosphate + dTDP-glucose (R02328, EC 2.7.7.24). Catalysed by glucose-1-phosphate thymidylyltransferase: AOX59_17885.
dTDP-glucose => dTDP-4-oxo-6-deoxy-D-glucose. dTDP-glucose <=> dTDP-4-oxo-6-deoxy-D-glucose + H2O (R06513, EC 4.2.1.46). Catalysed by dTDP-glucose 4,6-dehydratase: AOX59_17880.
